Organism: Manihot esculenta
Source: MapMan bin assignment (MapMan store resource 540)

Genes assigned to this bin (1):
- LOC110607060 (50S ribosomal protein L27)

MapMan bin: Protein biosynthesis > organelle machinery > mitochondrial ribosome biogenesis > large ribosomal subunit proteome > component bL27m
Identifier: 17.6.1.2.24
Parent bin: Protein biosynthesis > organelle machinery > mitochondrial ribosome biogenesis > large ribosomal subunit proteome
